Fatty acid beta-oxidation in Stieleria varia

Class: Lipid metabolism. Proteins placed by automatic annotation (unreviewed entries).

Member: 3-hydroxyacyl-CoA dehydrogenase (EC 1.1.1.35). Genes: fadJ_1 (Pla52n_49770, A0A5C6AJT5)
  a (3S)-3-hydroxyacyl-CoA + NAD(+) = a 3-oxoacyl-CoA + NADH + H(+) [RHEA:22432]
